Peptidoglycan recycling in Caldilinea aerophila DSM 14535 = NBRC 104270

Class: Cell wall biogenesis. Proteins placed by automatic annotation (unreviewed entries).

Member: anhydro-N-acetylmuramic acid kinase (EC 2.7.1.170). Genes: anmK (CLDAP_32020, I0I7K4)
  1,6-anhydro-N-acetyl-beta-muramate + ATP + H2O = N-acetyl-D-muramate 6-phosphate + ADP + H(+) [RHEA:24952]
